One subsystem of EMBL GEMs Brachybacterium massiliense mt5, a genome-scale metabolic model of Brachybacterium massiliense mt5: 32 reactions and 23 genes.
The model file names no subsystems; reactions are grouped by the subsystem or pathway that their identifiers have in BiGG, VMH, KEGG or MetaCyc, so a group may be only a fragment of its pathway.

reaction | equation | compartment | EC | gene rule | PMID
Acetaldehyde reversible transport | Acetaldehyde [extracellular space] <=> Acetaldehyde [cytosol] | several | - | none (spontaneous) | -
2 oxoglutarate reversible transport via symport | 2-Oxoglutarate [extracellular space] + H+ [extracellular space] <=> 2-Oxoglutarate [cytosol] + H+ [cytosol] | several | - | WP_087483241.1 or WP_087485990.1 | -
L alanine reversible transport via proton symport | L-Alanine [extracellular space] + H+ [extracellular space] <=> L-Alanine [cytosol] + H+ [cytosol] | several | - | WP_087484985.1 or WP_087485906.1 or WP_087486440.1 | -
L arganine reversible transport via proton symport | L-Arginine [extracellular space] + H+ [extracellular space] => L-Arginine [cytosol] + H+ [cytosol] | several | - | WP_087483635.1 or WP_087486440.1 | -
ARGtiDF | L-Arginine [extracellular space] <=> L-Arginine [cytosol] | several | - | WP_087486048.1 | -
Choline transport via proton symport | Choline [extracellular space] + H+ [extracellular space] <=> Choline [cytosol] + H+ [cytosol] | several | - | WP_087484255.1 | -
CO2 transporter via diffusion | CO2 [extracellular space] <=> CO2 [cytosol] | several | - | none (spontaneous) | -
Deoxycytidine transport in via proton symport | Deoxycytidine [extracellular space] + H+ [extracellular space] => Deoxycytidine [cytosol] + H+ [cytosol] | several | - | WP_087483881.1 | -
Deoxyribose transport via ABC system | ATP [cytosol] + H2O [cytosol] + Deoxyribose [extracellular space] => ADP [cytosol] + H+ [cytosol] + Phosphate [cytosol] + Deoxyribose [cytosol] | several | - | - | -
Ethanolamine transport via diffusion  extracellular | Ethanolamine [extracellular space] <=> Ethanolamine [cytosol] | several | - | - | -
Formate transport via diffusion | Formate [extracellular space] <=> Formate [cytosol] | several | - | - | -
Glyceraldehyde facilitated diffusion | D-Glyceraldehyde [extracellular space] <=> D-Glyceraldehyde [cytosol] | several | - | WP_087486000.1 | -
Glycerol transport via channel | Glycerol [cytosol] <=> Glycerol [extracellular space] | several | - | WP_087486000.1 | -
Glycine reversible transport via proton symport | Glycine [extracellular space] + H+ [extracellular space] <=> Glycine [cytosol] + H+ [cytosol] | several | - | WP_087486440.1 | -
Guanine reversible transport via proton symport | Guanine [extracellular space] + H+ [extracellular space] => Guanine [cytosol] + H+ [cytosol] | several | - | WP_087483401.1 | -
H2O transport via diffusion | H2O [extracellular space] <=> H2O [cytosol] | several | - | none (spontaneous) | -
H2St | Hydrogen sulfide [extracellular space] <=> Hydrogen sulfide [cytosol] | several | - | none (spontaneous) | -
Hypoxanthine reversible transport via proton symport | H+ [extracellular space] + Hypoxanthine [extracellular space] => H+ [cytosol] + Hypoxanthine [cytosol] | several | - | WP_087483401.1 | -
Potassium reversible transport  via proton symport | H+ [extracellular space] + Potassium [extracellular space] => H+ [cytosol] + Potassium [cytosol] | several | - | WP_087484065.1 or WP_087484676.1 or WP_087485334.1 or (WP_087484065.1 and WP_087484066.1) | -
LYStiDF | L-Lysine [extracellular space] <=> L-Lysine [cytosol] | several | - | WP_087486048.1 | -
Sodium proton antiporter  HNA is 11 | Sodium [cytosol] + H+ [extracellular space] => H+ [cytosol] + Sodium [extracellular space] | several | - | WP_087484051.1 or WP_087485585.1 or WP_087485586.1 or WP_087486045.1 | -
Ammonia reversible transport | Ammonium [extracellular space] <=> Ammonium [cytosol] | several | - | WP_087484453.1 (can also be spontaneous) | -
O2 transport  diffusion | O2 [extracellular space] <=> O2 [cytosol] | several | - | none (spontaneous) | -
Pantothenate sodium symporter | Sodium [extracellular space] + (R)-Pantothenate [extracellular space] <=> Sodium [cytosol] + (R)-Pantothenate [cytosol] | several | - | WP_087483720.1 | -
L proline reversible transport via proton symport | H+ [extracellular space] + L-Proline [extracellular space] <=> H+ [cytosol] + L-Proline [cytosol] | several | - | WP_087483241.1 or WP_087485998.1 or WP_087486440.1 | -
Na+/Proline-L symporter | Sodium [extracellular space] + L-Proline [extracellular space] => Sodium [cytosol] + L-Proline [cytosol] | several | - | WP_087485998.1 | -
Succinate transport via proton symport | H+ [extracellular space] + Succinate [extracellular space] <=> H+ [cytosol] + Succinate [cytosol] | several | - | WP_087485902.1 | -
Thiamine transport in via proton symport | H+ [extracellular space] + Thiamin [extracellular space] => H+ [cytosol] + Thiamin [cytosol] | several | - | - | -
Urea transport via facilitate diffusion | Urea [extracellular space] <=> Urea [cytosol] | several | - | WP_087486000.1 | -
Uridine transport in via proton symport | H+ [extracellular space] + Uridine [extracellular space] => H+ [cytosol] + Uridine [cytosol] | several | - | WP_087483881.1 | -
Ornithine transport via diffusion | Ornithine [extracellular space] <=> Ornithine [cytosol] | several | - | WP_087486048.1 | -
Putrescine/ornithine antiporter | Ornithine [cytosol] + Putrescine [extracellular space] <=> Putrescine [cytosol] + Ornithine [extracellular space] | several | - | - | -

Subsystem: Transport, extracellular